# Phototransduction - fly - Lutra lutra (Eurasian river otter)
KEGG pathway llv04745
Organism: Lutra lutra (Eurasian river otter) (Eukaryotes > Animals > Mammals > Carnivora)
Derived from the reference map by orthology, which does not show that the pathway is active here.
Class: Organismal Systems > Sensory system

[Interactions and regulation (reference wiring, genes placed by orthology)]
* CALM3 group (CALM3, CALML6, CALML4, CALM1, CALM2, 125092830 [CALM], 125097532 [CALM], 125099896 [CALM], 125107709 [CALM]) binds MYO3B/MYO3A.
* MYO3B/MYO3A binds ACTG1 group (ACTG1, ACTB, 125092924 [ACTB_G1], 125093566 [ACTB_G1], 125102727 [ACTB_G1]).
* GNG13/125083151 [GNAQ] activates PLCB2 group (PLCB2, PLCB1, PLCB4, PLCB3).
* PLCB2 group activates Diacylglycerol and D-myo-Inositol 1,4,5-trisphosphate.
* Diacylglycerol activates PRKCA.
* PRKCA activates TRPC4 by phosphorylation.
* D-myo-Inositol 1,4,5-trisphosphate activates ITPR1.
* Arachidonate activates TRPC4.
* Calcium cation activates PRKCA.
* Calcium cation binds CALM3 group.
* Calcium cation acts indirectly on TRPC4.

[Genes]
* GRK2 (125078662): beta-adrenergic receptor kinase 1 [K00910; EC 2.7.11.15]
* GRK3 (125081722): beta-adrenergic receptor kinase 2 isoform X1 [K00910; EC 2.7.11.15]
* CALM3 (125089454): calmodulin-1 [K02183]
* 125092830: calmodulin-1 [K02183]
* CALML6 (125097034): calmodulin-like protein 6 [K02183]
* 125097532: calmodulin-1-like [K02183]
* 125099896: calmodulin-1-like [K02183]
* CALML4 (125104272): calmodulin-like protein 4 isoform X1 [K02183]
* CALM1 (125104293): calmodulin-1 [K02183]
* 125107709: calmodulin-like protein 3 [K02183]
* CALM2 (125109105): calmodulin-1 [K02183]
* PRKCA (125087644): protein kinase C alpha type isoform X1 [K02677; EC 2.7.11.13]
* CAMK2B (125080735): calcium/calmodulin-dependent protein kinase type II subunit beta isoform X1 [K04515; EC 2.7.11.17]
* CAMK2G (125084354): calcium/calmodulin-dependent protein kinase type II subunit gamma isoform X1 [K04515; EC 2.7.11.17]
* CAMK2D (125093303): calcium/calmodulin-dependent protein kinase type II subunit delta isoform X1 [K04515; EC 2.7.11.17]
* CAMK2A (125100120): calcium/calmodulin-dependent protein kinase type II subunit alpha isoform X1 [K04515; EC 2.7.11.17]
* GNG13 (125090746): guanine nucleotide-binding protein G(I)/G(S)/G(O) subunit gamma-13 [K04547]
* 125083151: guanine nucleotide-binding protein G(q) subunit alpha [K04634]
* ITPR1 (125109360): inositol 1,4,5-trisphosphate receptor type 1 isoform X1 [K04958]
* TRPC4 (125096338): transient receptor potential cation channel subfamily C member 4 [K04967]
* ACTG1 (125087003): actin, cytoplasmic 2 [K05692]
* ACTB (125090635): actin, cytoplasmic 1 [K05692]
* 125092924: actin, cytoplasmic 2-like [K05692]
* 125093566: actin, cytoplasmic 2-like [K05692]
* 125102727: actin, cytoplasmic 2-like [K05692]
* PLCB2 (125105190): 1-phosphatidylinositol 4,5-bisphosphate phosphodiesterase beta-2 isoform X1 [K05858; EC 3.1.4.11]
* PLCB1 (125108695): LOW QUALITY PROTEIN: 1-phosphatidylinositol 4,5-bisphosphate phosphodiesterase beta-1-like [K05858; EC 3.1.4.11]
* PLCB4 (125108926): 1-phosphatidylinositol 4,5-bisphosphate phosphodiesterase beta-4 isoform X1 [K05858; EC 3.1.4.11]
* PLCB3 (125110237): 1-phosphatidylinositol 4,5-bisphosphate phosphodiesterase beta-3 [K05858; EC 3.1.4.11]
* MYO3B (125095550): myosin-IIIb-like [K08834; EC 2.7.11.1]
* MYO3A (125107790): myosin-IIIa isoform X1 [K08834; EC 2.7.11.1]
* DAGLA (125078517): diacylglycerol lipase-alpha [K13806; EC 3.1.1.116]
* DAGLB (125090898): diacylglycerol lipase-beta isoform X1 [K13806; EC 3.1.1.116]
* PPEF1 (125092251): serine/threonine-protein phosphatase with EF-hands 1-like [K13807; EC 3.1.3.16]
* PPEF2 (125093850): serine/threonine-protein phosphatase with EF-hands 2-like [K13807; EC 3.1.3.16]
